Organism: Mus musculus

Inferred computationally, by protein orthology, from the curated human pathway; names of forms and residue numbers follow that pathway's proteins.

Steps, following the curated links (steps without a link are placed after those that make their inputs):

1. I(1,4,5)P3 binds ITPR3 tetramer
4 IP3 [cytosol] + IP3-gated Ca-channel type 3 [endoplasmic reticulum membrane] -> IP3-gated Ca-channel type 3 (open) [endoplasmic reticulum membrane]
Where:
  IP3 = 1D-myo-inositol 1,4,5-trisphosphate(6-)
  IP3-gated Ca-channel type 3 = complex of 4 ITPR3
  IP3-gated Ca-channel type 3 (open) = complex of 4 IP3, 4 ITPR3
References, PMID: 30013099, 8288584, 9065781
Leads to: step 2

2. ITPR3 transports Ca2+ from the endoplasmic reticulum to the cytosol
Ca2+ [endoplasmic reticulum lumen] -> Ca2+ [cytosol]
Catalysed by: IP3-gated Ca-channel type 3 (open) [endoplasmic reticulum membrane], intracellularly gated calcium channel activity (active unit: ITPR3)
References, PMID: 30563861, 17925404

3. Sweet compound binds sweet taste receptor (TAS1R2:TAS1R3)
Sweet taste compounds [extracellular region] + TAS1R2:TAS1R3:GNAT3:GDP:GNB1,3:GNG13 [plasma membrane] -> TAS1R2:TAS1R3:Sweet compound:GNAT3:GDP:GNB1,3:GNG13 [plasma membrane]
Where:
  Sweet taste compounds = any of D-Trp, Suc, aspartame, SACC, sodium cyclamate, Glc, Fru, Mal
  D-Trp = D-tryptophan
  Suc = sucrose
  aspartame = aspartame zwitterion
  SACC = saccharin
  sodium cyclamate = Cyclamate
  Glc = D-glucopyranose
  Fru = D-fructose
  Mal = maltose
  TAS1R2:TAS1R3:GNAT3:GDP:GNB1,3:GNG13 = complex of GNAT3:GDP:GNB1,3:GNG13, TAS1R2:TAS1R3
  GNAT3:GDP:GNB1,3:GNG13 = complex of GNAT3:GDP, Gng13, GNB1,3
  GNAT3:GDP = complex of GNAT3, GDP
  GNB1,3 = any of Gnb1, GNB3
  TAS1R2:TAS1R3 = complex of TAS1R2, TAS1R3
  TAS1R2:TAS1R3:Sweet compound:GNAT3:GDP:GNB1,3:GNG13 = complex of TAS1R2:TAS1R3:Sweet taste compounds, GNAT3:GDP:GNB1,3:GNG13
  TAS1R2:TAS1R3:Sweet taste compounds = complex of Sweet taste compounds, TAS1R2:TAS1R3
References, PMID: 11917125, 12869700, 19571210, 21795555, 26377607, 25853419, 24360415, 16495435

4. L-Glu or L-Asp and 5' nucleotide bind TAS1R1:TAS1R3:GNAT3:GDP:GNB1,3:GNG13
L-Glu,L-Asp [extracellular region] + GMP,IMP [extracellular region] + TAS1R1:TAS1R3:GNAT3:GDP:GNB1,3:GNG13 [plasma membrane] -> L-Glu,L-Asp:GMP,IMP:TAS1R1:TAS1R3:GNAT3:GDP:GNB1,3:GNG13 [plasma membrane]
Where:
  L-Glu,L-Asp = any of L-Asp, L-Glu
  L-Asp = L-aspartate(1-)
  L-Glu = L-glutamate(1-)
  GMP,IMP = any of GMP, IMP
  GMP = guanosine 5'-monophosphate(2-)
  TAS1R1:TAS1R3:GNAT3:GDP:GNB1,3:GNG13 = complex of TAS1R1:TAS1R3, GNAT3:GDP:GNB1,3:GNG13
  TAS1R1:TAS1R3 = complex of TAS1R3, TAS1R1
  L-Glu,L-Asp:GMP,IMP:TAS1R1:TAS1R3:GNAT3:GDP:GNB1,3:GNG13 = complex of GNAT3:GDP:GNB1,3:GNG13, TAS1R1:TAS1R3:L-Glu,L-Asp:GMP,IMP
  TAS1R1:TAS1R3:L-Glu,L-Asp:GMP,IMP = complex of L-Glu,L-Asp, TAS1R1:TAS1R3, GMP,IMP
References, PMID: 24214976, 19696921, 11917125, 12869700, 19571210, 23339178, 19104071, 24633359, 15353592, 21422378, 16495435

5. Bitter compound binds bitter taste receptor (TAS2R)
TAS2R:GNAT3:GDP:GNB1,3:GNG13 [plasma membrane] + Ligand of TAS2R (non-orphan) [extracellular region] -> TAS2R:ligand:GNAT3:GDP:GNB1,3:GNG13 [plasma membrane]
Where:
  TAS2R:GNAT3:GDP:GNB1,3:GNG13 = complex of GNAT3:GDP:GNB1,3:GNG13, TAS2R (non-orphan)
  TAS2R (non-orphan) = any of Tas2r119, Homologues of TAS2R10, Tas2r13 (Tas2r121), Tas2r140, Tas2r16 (Tas2r118), Tas2r120(1-309), TAS2R3 (Tas2r137), Homologues of TAS2R30, Homologues of TAS2R31, Tas2r38 (Tas2r138), Tas2r39 (Tas2r139), TAS2R4 (Tas2r108), Tas2r40 (Tas2r144), Tas2r41 (Tas2r126), Homologues of TAS2R19, TAS2R7 (Tas2r130)
  Homologues of TAS2R10 = any of Tas2r107, Tas2r105
  Homologues of TAS2R30 = any of Tas2r120(1-319), Tas2r136(1-319)
  Homologues of TAS2R31 = any of Tas2r120(1-309), Tas2r136(1-309)
  Homologues of TAS2R19 = any of Tas2r120(1-299), Tas2r136(1-299)
  Ligand of TAS2R (non-orphan) = any of Ligand of TAS2R1, Ligand of TAS2R10, Ligand of TAS2R13, Ligand of TAS2R14, Ligand of TAS2R16, Ligand of TAS2R20, CQ, Ligand of TAS2R30, Ligand of TAS2R31, Ligand of TAS2R38, Ligand of TAS2R39, Ligand of TAS2R4, Ligand of TAS2R40, Chloramphenicol, Ligand of TAS2R43, Ligand of TAS2R46, o-phenanthroline, Ligand of TAS2R50, Ligand of TAS2R7, Ligand of TAS2R8
  Ligand of TAS2R1 = any of DEXM, diphenidol, diphenylthiourea, sodium cyclamate, SCN(-), Amarogentin, Arborescin, Cascarillin, Chloramphenicol, Parthenolide, Picrotoxinin, Thiamine, Yohimbine, cis-isohumulone
  DEXM = dextromethorphan [Guide to Pharmacology:6953]
  diphenylthiourea = N,N'-diphenylthiourea
  SCN(-) = thiocyanate
  Thiamine = vitamin B1
  Ligand of TAS2R10 = any of azathioprine, benzoin, CQ, chlorpheniramine, cycloheximide, dapsone, denatonium benzoate, DEXM, diphenidol, famotidine, R-1625, Absynthin, Arborescin, Arglabin, Artemorin, Camphor, Brucine, Caffeine, Cascarillin, Chloramphenicol, coumarin, Cucurbitacin B, Cucurbitacin E, Erythromycin, Papaverine, Parthenolide, Picrotoxinin, Quassin, Quinine, Yohimbine
  CQ = chloroquine [Guide to Pharmacology:5535]
  chlorpheniramine = chlorpheniramine [Guide to Pharmacology:6976]
  denatonium benzoate = denatonium benzoate [PubChem Compound:19518]
  famotidine = famotidine [Guide to Pharmacology:7074]
  R-1625 = haloperidol [Guide to Pharmacology:86]
  Absynthin = absinthin
  Ligand of TAS2R13 = any of denatonium benzoate, diphenidol
  Ligand of TAS2R14 = any of azathioprine, benzamide, benzoin, carisoprodol, chlorhexidine, chlorpheniramine, diphenhydramine, diphenidol, diphenylthiourea, divinylsulfoxide, flufenamic acid, R-1625, p-methoxyphenol, benzoate, Absynthin, Arborescin, Arglabin, Aristolochic acid, Artemorin, Camphor, Caffeine, Cascarillin, coumarin, Cucurbitacin B, Falcarindiol, Noscapine, Papaverine, Parthenolide, Picrotoxinin, Quassin, Quinine, cis-isohumulone, 3,5-dihydroxyanisole
  diphenhydramine = diphenhydramine [Guide to Pharmacology:1224]
  divinylsulfoxide = divinyl sulfoxide [PubChem Compound:14217]
  Aristolochic acid = aristolochic acid A
  3,5-dihydroxyanisole = flamenol
  Ligand of TAS2R16 = any of diphenidol, benzoate, Amygdalin, Arbutin, Helicin, Salicin, Sinigrin
  Arbutin = hydroquinone O-beta-D-glucopyranoside
  Ligand of TAS2R20 = any of cromolyn, diphenidol
  cromolyn = cromoglycate(2-)
  Ligand of TAS2R30 = any of Absynthin, Amarogentin, Andrographolide, Artemorin, Camphor, Cascarillin, Picrotoxinin, Quassin, denatonium benzoate, diphenidol
  Ligand of TAS2R31 = any of Aloin, Aristolochic acid, Parthenolide, Quinine, acesulfame K, diphenidol, famotidine, SACC
  acesulfame K = acesulfame
  Ligand of TAS2R38 = any of acetylthiourea, caprolactam, chlorpheniramine, dimethyl thioformamide, diphenidol, diphenylthiourea, N-ethylthiourea, N,N'-ethylene thiourea, MTZ, 4(6)-methyl-2-thiouracil, methylthiourea, phenylthiocarbamide, propylthiouracil, sodium cyclamate, SCN(-), Ethylpyrazine, Limonin, Phenethyl isothiocyanate, Sinigrin, Yohimbine, AITC
  acetylthiourea = N-acetylthiourea
  caprolactam = epsilon-caprolactam
  dimethyl thioformamide = dimethylthioformamide [PubChem Compound:69794]
  N,N'-ethylene thiourea = Ethylenethiourea
  MTZ = methimazole
  4(6)-methyl-2-thiouracil = Methylthiouracil
  methylthiourea = N-methylthiourea
  phenylthiocarbamide = N-phenylthiourea
  propylthiouracil = 6-propyl-2-thiouracil
  AITC = allyl isothiocyanate
  Ligand of TAS2R39 = any of Amarogentin, Chloramphenicol, Colchicine, Quinine, Thiamine, paracetamol, azathioprine, CQ, chlorpheniramine, diphenidol, denatonium benzoate
  Ligand of TAS2R4 = any of azathioprine, chlorpheniramine, dapsone, denatonium benzoate, diphenidol, propylthiouracil, Amarogentin, Arborescin, Artemorin, Camphor, Colchicine, Parthenolide, Quassin, Quinine, Yohimbine
  Ligand of TAS2R40 = any of Quinine, chlorpheniramine, dapsone, diphenhydramine, diphenidol, cis-isohumulone
  Ligand of TAS2R43 = any of Aloin, Amarogentin, Arborescin, Arglabin, Aristolochic acid, Caffeine, Chloramphenicol, Falcarindiol, Grosshemin, Helicin, Quinine, acesulfame K, cromolyn, denatonium benzoate, diphenidol, SACC
  Ligand of TAS2R46 = any of Absynthin, Amarogentin, Andrographolide, Arborescin, Arglabin, Artemorin, Brucine, Caffeine, Cascarillin, Chloramphenicol, Cnicin, Colchicine, Crispolide, Grosshemin, Parthenolide, Picrotoxinin, Quassin, Quinine, Strychnine, Tatridin B, Yohimbine, azathioprine, carisoprodol, chlorpheniramine, denatonium benzoate, diphenidol, hydrocortisone, orphenadrine, cortisone
  hydrocortisone = 4,5-dihydrocortisone
  o-phenanthroline = 1,10-phenanthroline
  Ligand of TAS2R50 = any of Amarogentin, Andrographolide
  Ligand of TAS2R7 = any of CQ, chlorpheniramine, cromolyn, diphenidol, Caffeine, Papaverine, Strychnine
  Ligand of TAS2R8 = any of denatonium benzoate, SACC, Chloramphenicol, Parthenolide
  TAS2R:ligand:GNAT3:GDP:GNB1,3:GNG13 = complex of GNAT3:GDP:GNB1,3:GNG13, TAS2R (non-orphan):ligand
  TAS2R (non-orphan):ligand = any of TAS2R10:ligand, TAS2R13:ligand, TAS2R14:ligand, TAS2R16:ligand, TAS2R1:ligand, TAS2R20:ligand, TAS2R30:ligand, TAS2R31:ligand, TAS2R38:ligand, TAS2R39:ligand, TAS2R3:ligand, TAS2R40:ligand, TAS2R41:ligand, TAS2R43:ligand, TAS2R46:ligand, TAS2R4:ligand, TAS2R50:ligand, TAS2R7:ligand
  TAS2R10:ligand = complex of Ligand of TAS2R10, Homologues of TAS2R10
  TAS2R13:ligand = complex of Ligand of TAS2R13, Tas2r13 (Tas2r121)
  TAS2R14:ligand = complex of Tas2r140, Ligand of TAS2R14
  TAS2R16:ligand = complex of Ligand of TAS2R16, Tas2r16 (Tas2r118)
  TAS2R1:ligand = complex of Tas2r119, Ligand of TAS2R1
  TAS2R20:ligand = complex of Ligand of TAS2R20, Tas2r120(1-309)
  TAS2R30:ligand = complex of Ligand of TAS2R30, Homologues of TAS2R30
  TAS2R31:ligand = complex of Homologues of TAS2R31, Ligand of TAS2R31
  TAS2R38:ligand = complex of Tas2r38 (Tas2r138), Ligand of TAS2R38
  TAS2R39:ligand = complex of Tas2r39 (Tas2r139), Ligand of TAS2R39
  TAS2R3:ligand = complex of TAS2R3 (Tas2r137), CQ
  TAS2R40:ligand = complex of Ligand of TAS2R40, Tas2r40 (Tas2r144)
  TAS2R41:ligand = complex of Chloramphenicol, Tas2r41 (Tas2r126)
  TAS2R43:ligand = complex of Homologues of TAS2R31, Ligand of TAS2R43
  TAS2R46:ligand = complex of Ligand of TAS2R46, Homologues of TAS2R31
  TAS2R4:ligand = complex of Ligand of TAS2R4, TAS2R4 (Tas2r108)
  TAS2R50:ligand = complex of Homologues of TAS2R19, Ligand of TAS2R50
  TAS2R7:ligand = complex of Ligand of TAS2R7, TAS2R7 (Tas2r130)
References, PMID: 10761935, 20022913, 23632330

Members (23): Gnat3, Gnb1, Gnb3, Gng13, Itpr3, Tas1r1, Tas1r2, Tas1r3, Tas2r105, Tas2r107, Tas2r108, Tas2r118, Tas2r119, Tas2r120, Tas2r121, Tas2r126, Tas2r130, Tas2r136, Tas2r137, Tas2r138, Tas2r139, Tas2r140, Tas2r144

Name of the pathway: Sensory perception of sweet, bitter, and umami (glutamate) taste
Reactome R-MMU-9717207; GO: sensory perception of taste (GO:0050909)

Part of: Sensory perception of taste

References, PMID: 32607758, 28655883, 33030576, 31963712, 23404938, 26247011, 32824721, 11854532, 25624459, 11696554, 19571214, 21232137, 32185015, 19571230, 32416872